Organism: Zea mays
Source: MapMan bin assignment (MapMan store resource 537)

Genes assigned to this bin (1):
- LOC100383890 (DNA ligase)

MapMan bin: Cell division > DNA replication > maturation > DNA ligase (LIG1)
Identifier: 13.1.4.3
Parent bin: Cell division > DNA replication > maturation
